RNA processing > pre-mRNA splicing > spliceosome-associated non-snRNP MOS4-associated complex (MAC) > associated components
Daucus carota, MapMan bin assignment (PLAZA 5.0)

Identifier: 16.2.5.2
Parent bin: RNA processing > pre-mRNA splicing > spliceosome-associated non-snRNP MOS4-associated complex (MAC)
Child terms with annotated genes: RNA processing > pre-mRNA splicing > spliceosome-associated non-snRNP MOS4-associated complex (MAC) > associated components > component MAC5 (2); RNA processing > pre-mRNA splicing > spliceosome-associated non-snRNP MOS4-associated complex (MAC) > associated components > component Bud13 (2); RNA processing > pre-mRNA splicing > spliceosome-associated non-snRNP MOS4-associated complex (MAC) > associated components > component Prp17 (1); RNA processing > pre-mRNA splicing > spliceosome-associated non-snRNP MOS4-associated complex (MAC) > associated components > component SKIP/MAC6 (2); RNA processing > pre-mRNA splicing > spliceosome-associated non-snRNP MOS4-associated complex (MAC) > associated components > component MAC7 (1); RNA processing > pre-mRNA splicing > spliceosome-associated non-snRNP MOS4-associated complex (MAC) > associated components > component ISY1/MAC8 (2); RNA processing > pre-mRNA splicing > spliceosome-associated non-snRNP MOS4-associated complex (MAC) > associated components > component SYF1/MAC9 (2); RNA processing > pre-mRNA splicing > spliceosome-associated non-snRNP MOS4-associated complex (MAC) > associated components > component CRN/MAC10 (2); RNA processing > pre-mRNA splicing > spliceosome-associated non-snRNP MOS4-associated complex (MAC) > associated components > component SYF2 (1); RNA processing > pre-mRNA splicing > spliceosome-associated non-snRNP MOS4-associated complex (MAC) > associated components > component MOS2 (2); RNA processing > pre-mRNA splicing > spliceosome-associated non-snRNP MOS4-associated complex (MAC) > associated components > component Bud31 (2)

RNA processing > pre-mRNA splicing > spliceosome-associated non-snRNP MOS4-associated complex (MAC) > associated components > component MAC5 (2):
DCAR_006673, DCAR_025343

RNA processing > pre-mRNA splicing > spliceosome-associated non-snRNP MOS4-associated complex (MAC) > associated components > component Bud13 (2):
DCAR_007574, DCAR_015696

RNA processing > pre-mRNA splicing > spliceosome-associated non-snRNP MOS4-associated complex (MAC) > associated components > component Prp17 (1):
DCAR_007090

RNA processing > pre-mRNA splicing > spliceosome-associated non-snRNP MOS4-associated complex (MAC) > associated components > component SKIP/MAC6 (2):
DCAR_019351, DCAR_028668

RNA processing > pre-mRNA splicing > spliceosome-associated non-snRNP MOS4-associated complex (MAC) > associated components > component MAC7 (1):
DCAR_003239

RNA processing > pre-mRNA splicing > spliceosome-associated non-snRNP MOS4-associated complex (MAC) > associated components > component ISY1/MAC8 (2):
- DCAR_001862
- DCAR_011479

RNA processing > pre-mRNA splicing > spliceosome-associated non-snRNP MOS4-associated complex (MAC) > associated components > component SYF1/MAC9 (2):
- DCAR_003206
- DCAR_025033

RNA processing > pre-mRNA splicing > spliceosome-associated non-snRNP MOS4-associated complex (MAC) > associated components > component CRN/MAC10 (2):
- DCAR_018244
- DCAR_027721

RNA processing > pre-mRNA splicing > spliceosome-associated non-snRNP MOS4-associated complex (MAC) > associated components > component SYF2 (1):
DCAR_022946

RNA processing > pre-mRNA splicing > spliceosome-associated non-snRNP MOS4-associated complex (MAC) > associated components > component MOS2 (2):
DCAR_017646, DCAR_023418

RNA processing > pre-mRNA splicing > spliceosome-associated non-snRNP MOS4-associated complex (MAC) > associated components > component Bud31 (2):
- DCAR_009145
- DCAR_020772
